Pentose phosphate pathway in Trichormus variabilis ATCC 29413

Genome GCF_000204075.1 (Cyanobacteriota); 7 of 8 orthologous groups present.

- Zwf, Glucose-6-phosphate dehydrogenase (COG0364; EC 1.1.1.49): AVA_RS08520 (WP_011318493.1, 509 aa), AVA_RS28685 (WP_011316751.1, 458 aa)
- Pgl, 6-phosphogluconolactonase (COG0363; EC 3.1.1.31): AVA_RS21370 (WP_011320895.1, 240 aa), AVA_RS23500 (WP_011321294.1, 258 aa)
- Gnd, 6-phosphogluconate dehydrogenase (COG0362; EC 1.1.1.44): AVA_RS12800 (WP_011319298.1, 476 aa)
- Rpe, Ribulose-5-phosphate 3-epimerase (COG0036; EC 5.1.3.1): AVA_RS23735 (WP_011321338.1, 235 aa)
- RpiA, Ribose 5-phosphate isomerase A (COG0120; EC 5.3.1.6): AVA_RS22810 (WP_011321160.1, 236 aa)
- TktA, Transketolase (COG0021; EC 2.2.1.1): AVA_RS08390 (WP_011318468.1, 629 aa), AVA_RS18480 (WP_011320352.1, 670 aa)
- TalB, Transaldolase (COG0176; EC 2.2.1.2): AVA_RS02490 (WP_011317372.1, 332 aa), AVA_RS08515 (WP_011318492.1, 381 aa)
Not found in this genome: RpiB (COG0698)
